Pathway: Basal transcription factors - Thermococcus chitonophagus
KEGG pathway tch03022
Organism: Thermococcus chitonophagus (Prokaryotes > Archaea > Methanobacteriota > Thermococcus)
The steps and any description are KEGG's general ones. This genome's genes are matched to them by orthology.
Class: Genetic Information Processing > Transcription

## Genes
CHITON_1700: Transcription initiation factor B [K03124]
CHITON_0765: TATA-box binding protein [K03120]
CHITON_1193: Archaeal transcription factor E [K03136]
CHITON_0689: DNA repair helicase Rad3 [K10844; EC 5.6.2.3]
